Organism: Aliidiomarina iranensis. Proteins placed by automatic annotation (unreviewed entries).

Sub-pathway: (S)-dihydroorotate from bicarbonate
Step 1 of 3: carbamoyl-phosphate synthase (glutamine-hydrolyzing) (EC 6.3.5.5); glutaminase (EC 3.5.1.2). Genes: carA (CWE08_06185, A0A432VWT1)
  hydrogencarbonate + L-glutamine + 2 ATP + H2O = carbamoyl phosphate + L-glutamate + 2 ADP + phosphate + 2 H(+) [RHEA:18633]
  L-glutamine + H2O = L-glutamate + NH4(+) [RHEA:15889]
Step 1 of 3: carbamoyl-phosphate synthase (glutamine-hydrolyzing) (EC 6.3.5.5); carbamoyl-phosphate synthase (ammonia) (EC 6.3.4.16). Genes: carB (CWE08_06190, A0A432VWT9)
  hydrogencarbonate + L-glutamine + 2 ATP + H2O = carbamoyl phosphate + L-glutamate + 2 ADP + phosphate + 2 H(+) [RHEA:18633]
  hydrogencarbonate + NH4(+) + 2 ATP = carbamoyl phosphate + 2 ADP + phosphate + 2 H(+) [RHEA:18029]
Step 2 of 3: aspartate carbamoyltransferase (EC 2.1.3.2). Genes: CWE08_07875 (A0A432VVB0)
  carbamoyl phosphate + L-aspartate = N-carbamoyl-L-aspartate + phosphate + H(+) [RHEA:20013]
Step 3 of 3: dihydroorotase (EC 3.5.2.3). Genes: pyrC (CWE08_02075, A0A432W2L6)
  (S)-dihydroorotate + H2O = N-carbamoyl-L-aspartate + H(+) [RHEA:24296]

Sub-pathway: orotate from (S)-dihydroorotate (quinone route)
Step 1 of 1: dihydroorotate dehydrogenase (quinone) (EC 1.3.5.2). Genes: pyrD (CWE08_04250, A0A432W090)
  (S)-dihydroorotate + a quinone = orotate + a quinol [RHEA:30187]

Sub-pathway: UMP from orotate
Step 1 of 2: orotate phosphoribosyltransferase (EC 2.4.2.10). Genes: pyrE (CWE08_07495, A0A432VWI3)
  orotidine 5'-phosphate + diphosphate = orotate + 5-phospho-alpha-D-ribose 1-diphosphate [RHEA:10380]
Step 2 of 2: orotidine-5'-phosphate decarboxylase (EC 4.1.1.23). Genes: pyrF (CWE08_03875, A0A432VZZ5)
  orotidine 5'-phosphate + H(+) = UMP + CO2 [RHEA:11596]

Pathway: UMP biosynthesis via de novo pathway (pyrimidine metabolism) in Aliidiomarina iranensis.
